Isopentenyl diphosphate biosynthesis via DXP pathway in Winmispira thermophila DSM 6578

Class: Isoprenoid biosynthesis. Proteins placed by automatic annotation (unreviewed entries).

Sub-pathway: isopentenyl diphosphate from 1-deoxy-D-xylulose 5-phosphate
Step 1 of 6: 1-deoxy-D-xylulose-5-phosphate reductoisomerase (EC 1.1.1.267). Genes: dxr (Spith_0846, G0GBP3)
  2-C-methyl-D-erythritol 4-phosphate + NADP(+) = 1-deoxy-D-xylulose 5-phosphate + NADPH + H(+) [RHEA:13717]
Step 3 of 6: 4-(cytidine 5'-diphospho)-2-C-methyl-D-erythritol kinase (EC 2.7.1.148). Genes: ispE (Spith_1065, G0GDJ0)
  4-CDP-2-C-methyl-D-erythritol + ATP = 4-CDP-2-C-methyl-D-erythritol 2-phosphate + ADP + H(+) [RHEA:18437]
Step 4 of 6: 2-C-methyl-D-erythritol 2,4-cyclodiphosphate synthase (EC 4.6.1.12). Genes: ispF (Spith_1945, G0GDS3)
  4-CDP-2-C-methyl-D-erythritol 2-phosphate = 2-C-methyl-D-erythritol 2,4-cyclic diphosphate + CMP [RHEA:23864]
Step 5 of 6: (E)-4-hydroxy-3-methylbut-2-enyl-diphosphate synthase (flavodoxin) (EC 1.17.7.3). Genes: ispG (Spith_1244, G0GEV3)
  (2E)-4-hydroxy-3-methylbut-2-enyl diphosphate + oxidized [flavodoxin] + H2O + 2 H(+) = 2-C-methyl-D-erythritol 2,4-cyclic diphosphate + reduced [flavodoxin] [RHEA:43604]
